# Cell cycle organisation > mitosis and meiosis > meiotic recombination > meiotic double strand break initiation

Organism: Helianthus annuus
Source: MapMan bin assignment (PLAZA 5.0)

Cell cycle organisation > mitosis and meiosis > meiotic recombination > meiotic double strand break initiation > meiotic topoisomerase-VI complex (5):
- HanXRQChr04g0117941
- HanXRQChr05g0161851
- HanXRQChr05g0161861
- HanXRQChr12g0383581
- HanXRQChr15g0492111

Cell cycle organisation > mitosis and meiosis > meiotic recombination > meiotic double strand break initiation > accessory protein (PRD1/MEI1) (1):
- HanXRQChr14g0436391

Cell cycle organisation > mitosis and meiosis > meiotic recombination > meiotic double strand break initiation > accessory protein (PRD2/MEI4) (2):
HanXRQChr16g0520451, HanXRQChr16g0520471

Cell cycle organisation > mitosis and meiosis > meiotic recombination > meiotic double strand break initiation > accessory protein (PRD3/PAIR1) (1):
- HanXRQChr16g0522761

Cell cycle organisation > mitosis and meiosis > meiotic recombination > meiotic double strand break initiation > accessory protein (DFO) (1):
- HanXRQChr08g0229231

Identifier: 13.3.5.2
Parent bin: Cell cycle organisation > mitosis and meiosis > meiotic recombination
Child terms with annotated genes: Cell cycle organisation > mitosis and meiosis > meiotic recombination > meiotic double strand break initiation > meiotic topoisomerase-VI complex (5); Cell cycle organisation > mitosis and meiosis > meiotic recombination > meiotic double strand break initiation > accessory protein (PRD1/MEI1) (1); Cell cycle organisation > mitosis and meiosis > meiotic recombination > meiotic double strand break initiation > accessory protein (PRD2/MEI4) (2); Cell cycle organisation > mitosis and meiosis > meiotic recombination > meiotic double strand break initiation > accessory protein (PRD3/PAIR1) (1); Cell cycle organisation > mitosis and meiosis > meiotic recombination > meiotic double strand break initiation > accessory protein (DFO) (1)
